Cell cycle organisation > mitosis and meiosis > meiotic recombination > meiotic crossover > class II interference-insensitive crossover pathway > MUS81-independent pathway > endonuclease (FAN1)
Physcomitrium patens, MapMan bin assignment (PLAZA 5.0)

Identifier: 13.3.5.5.2.2.1
Parent bin: Cell cycle organisation > mitosis and meiosis > meiotic recombination > meiotic crossover > class II interference-insensitive crossover pathway > MUS81-independent pathway

Genes assigned to this bin (1):
- LOC112282994 (fanconi-associated nuclease 1 homolog)
